Pathway: One carbon pool by folate - Mycoplasma amphoriforme
KEGG pathway mamp00670
Organism: Mycoplasma amphoriforme (Prokaryotes > Bacteria > Mycoplasmatota > Mycoplasma)
Genes are placed on KEGG's reference pathway by orthology. The organism may not use every step.
Class: Metabolism > Metabolism of cofactors and vitamins

C1-unit interconversion, prokaryotes (module M00140, partly present):
1) Tetrahydrofolate <=> 5,10-Methylenetetrahydrofolate. 5,10-Methylenetetrahydrofolate + Glycine + H2O <=> Tetrahydrofolate + L-Serine (R00945, EC 2.1.2.1). Catalysed by glycine hydroxymethyltransferase: MAMA39_01290.
2) 5,10-Methylenetetrahydrofolate <=> 5,10-Methenyltetrahydrofolate. 5,10-Methylenetetrahydrofolate + NADP+ <=> 5,10-Methenyltetrahydrofolate + NADPH (R01220, EC 1.5.1.5). Catalysed by methylenetetrahydrofolate dehydrogenase (NADP+) / methenyltetrahydrofolate cyclohydrolase: MAMA39_02940.
3) 5,10-Methenyltetrahydrofolate <=> 10-Formyltetrahydrofolate. 5,10-Methenyltetrahydrofolate + H2O <=> 10-Formyltetrahydrofolate + H+ (R01655, EC 3.5.4.9). Catalysed by methylenetetrahydrofolate dehydrogenase (NADP+) / methenyltetrahydrofolate cyclohydrolase: MAMA39_02940.
4) 10-Formyltetrahydrofolate <=> Tetrahydrofolate. Reaction R00943. No gene is listed for this step.

Further reactions:
- L-Methionine => S-Adenosyl-L-methionine. Orthophosphate + Diphosphate + S-Adenosyl-L-methionine <=> ATP + L-Methionine + H2O (R00177, EC 2.5.1.6). Catalysed by S-adenosylmethionine synthetase: MAMA39_00990.
- 5,10-Methylenetetrahydrofolate <=> Dihydrofolate. dUMP + 5,10-Methylenetetrahydrofolate <=> Dihydrofolate + dTMP (R02101, EC 2.1.1.45). Catalysed by thymidylate synthase: MAMA39_01970.
- Folinic acid => 5,10-Methenyltetrahydrofolate. ATP + Folinic acid + H+ <=> ADP + Orthophosphate + 5,10-Methenyltetrahydrofolate (R02301, EC 6.3.3.2). Catalysed by 5-formyltetrahydrofolate cyclo-ligase: MAMA39_05640.

Other genes on the map:
- MAMA39_00720: unnamed protein product [K00382; EC 1.8.1.4]
- MAMA39_04310: unnamed protein product [K00382; EC 1.8.1.4]
